trehalose biosynthesis III in Corynebacterium pseudopelargi
Subsystem of Corynebacterium-Pseudopelargi (paromita98/RECONSTRUCTION-OF-GENOME-SCALE-METABOLIC-MODEL), a genome-scale metabolic model of Corynebacterium pseudopelargi. It holds 6 reactions.

1. Trehalose-6-phosphate phosphohydrolase, EC 3.1.3.12
   H2O + Trehalose 6-phosphate → Phosphate + TRHL  (cytosol)

2. 6-O-mycolyl-trehalose-6-phosphatase, EC 3.1.3.12
   H2O + 6-O-mycolyl-trehalose-6-phosphate-c0 → Phosphate + alpha,alpha'-Trehalose 6-mycolate  (cytosol)

3. 6-O-cis-methoxy-mycolyl-trehalose-6-phosphatase, EC 3.1.3.12
   H2O + 6-O-cis-methoxy-mycolyl-trehalose 6-phosphate → Phosphate + trehalose-cis-methoxy-mono-mycolate  (cytosol)

4. 6-O-trans-methoxy-mycolyl-trehalose-6-phosphatase, EC 3.1.3.12
   H2O + 6-O-trans-methoxy-mycolyl-trehalose 6-phosphate → Phosphate + trehalose-trans-methoxy-mono-mycolate  (cytosol)

5. 6-O-cis-keto-mycolyl-trehalose-6-phosphatase, EC 3.1.3.12
   H2O + 6-O-cis-keto-mycolyl-trehalose 6-phosphate → Phosphate + trehalose-cis-keto-mono-mycolate  (cytosol)

6. 6-O-trans-keto-mycolyl-trehalose-6-phosphatase, EC 3.1.3.12
   H2O + 6-O-trans-keto-mycolyl-trehalose 6-phosphate → Phosphate + trehalose-trans-keto-mono-mycolate  (cytosol)